Cysteine Metabolism in Acetobacter okinawensis JCM 25146
Subsystem of EMBL GEMs Acetobacter okinawensis JCM 25146, a genome-scale metabolic model of Acetobacter okinawensis JCM 25146. It holds 10 reactions and 10 genes.
The model file names no subsystems; reactions are grouped by the subsystem or pathway that their identifiers have in BiGG, VMH, KEGG or MetaCyc, so a group may be only a fragment of its pathway.

1. Alanyl aminopeptidase (cys-gly) (AMPTASECG), EC 3.4.13.18
   Cys-Gly + H2O => L-Cysteine + Glycine  (cytosol)
   Genes: WP_025825404.1 or WP_025827057.1

2. Cysteine Desulfhydrase (CYSDS), EC 4.4.1.8
   L-Cysteine + H2O => Hydrogen sulfide + Ammonium + Pyruvate  (cytosol)
   Genes: WP_081774773.1

3. Cysteine synthase (CYSS), EC 2.5.1.65
   O-Acetyl-L-serine + Hydrogen sulfide => Acetate + L-Cysteine + H+  (cytosol)
   Genes: WP_025827016.1

4. Sulfate adenyltransferase (SADT2), EC 2.7.7.4
   ATP + GTP + H2O + Sulfate => Adenosine 5'-phosphosulfate + GDP + Phosphate + Diphosphate  (cytosol)
   Genes: WP_025826974.1

5. Adenylyl-sulfate kinase (ADSK), EC 2.7.1.25
   Adenosine 5'-phosphosulfate + ATP => ADP + H+ + 3'-Phosphoadenylyl sulfate  (cytosol)

6. Phosphoadenylyl-sulfate reductase (thioredoxin) (PAPSR), EC 1.8.4.8
   3'-Phosphoadenylyl sulfate + Reduced thioredoxin => 2 H+ + Adenosine 3',5'-bisphosphate + Sulfite + Oxidized thioredoxin  (cytosol)
   Genes: WP_025829016.1

7. 3',5'-bisphosphate nucleotidase (BPNT), EC 3.1.3.7
   H2O + Adenosine 3',5'-bisphosphate => AMP + Phosphate  (cytosol)

8. Phosphoadenylyl-sulfate reductase (glutaredoxin) (PAPSR2), EC 1.8.4.8
   Glutaredoxin (reduced) + 3'-Phosphoadenylyl sulfate => Glutaredoxin (oxidized) + 2 H+ + Adenosine 3',5'-bisphosphate + Sulfite  (cytosol)
   Genes: WP_025825082.1 or WP_025825209.1

9. Serine O-acetyltransferase (SERAT), EC 2.3.1.30
   Acetyl-CoA + L-Serine <=> O-Acetyl-L-serine + CoA  (cytosol)
   Genes: WP_025828929.1

10. O-acetyl-L-serine sulfhydrylase (SLCYSS), EC 2.5.1.47
   O-Acetyl-L-serine + Thiosulfate => Acetate + S-Sulfo-L-cysteine  (cytosol)
   Genes: WP_035372774.1